Histidine metabolism in Aeromonas hydrophila RB AH
Subsystem of AGORA2 Aeromonas hydrophila RB AH, a genome-scale metabolic model of Aeromonas hydrophila RB AH, version 2.01. It holds 15 reactions and 15 genes.

reaction | equation | compartment | EC | gene rule | PMID
ATPPRT: ATP phosphoribosyltransferase | ATP + 5-Phospho-alpha-D-ribose 1-diphosphate → Diphosphate + 1-(5-Phosphoribosyl)-ATP | cytosol | 2.4.2.17 | Aeromonas_hydrophila_RB_AH__.RAST.CDS.1700 | -
PRATPP: phosphoribosyl-ATP pyrophosphatase | H2O + 1-(5-Phosphoribosyl)-ATP → H+ + Diphosphate + 1-(5-Phosphoribosyl)-AMP | cytosol | 3.6.1.31 | Aeromonas_hydrophila_RB_AH__.RAST.CDS.1710 and Aeromonas_hydrophila_RB_AH__.RAST.CDS.1710 | -
PRAMPC: phosphoribosyl-AMP cyclohydrolase | H2O + 1-(5-Phosphoribosyl)-AMP → 1-(5-Phosphoribosyl)-5-[(5-phosphoribosylamino)methylideneamino]imidazole-4-carboxamide | cytosol | 3.5.4.19 | Aeromonas_hydrophila_RB_AH__.RAST.CDS.1710 and Aeromonas_hydrophila_RB_AH__.RAST.CDS.1710 | -
PRMICI: 1-(5-phosphoribosyl)-5-[(5-phosphoribosylamino)methylideneamino)imidazole-4-carboxamide isomerase | 1-(5-Phosphoribosyl)-5-[(5-phosphoribosylamino)methylideneamino]imidazole-4-carboxamide ⇌ 5-[(5-phospho-1-deoxyribulos-1-ylamino)methylideneamino]-1-(5-phosphoribosyl)imidazole-4-carboxamide | cytosol | 5.3.1.16 | Aeromonas_hydrophila_RB_AH__.RAST.CDS.1705 | -
IG3PS: Imidazole-glycerol-3-phosphate synthase | L-glutamine + 5-[(5-phospho-1-deoxyribulos-1-ylamino)methylideneamino]-1-(5-phosphoribosyl)imidazole-4-carboxamide → 5-Amino-1-(5-Phospho-D-ribosyl)imidazole-4-carboxamide + D-erythro-1-(Imidazol-4-yl)glycerol 3-phosphate + L-glutamate + H+ | cytosol | 2.4.2.- | Aeromonas_hydrophila_RB_AH__.RAST.CDS.1709 and Aeromonas_hydrophila_RB_AH__.RAST.CDS.1704 | -
IGPDH: imidazoleglycerol-phosphate dehydratase | D-erythro-1-(Imidazol-4-yl)glycerol 3-phosphate → H2O + 3-(Imidazol-4-yl)-2-oxopropyl phosphate | cytosol | 4.2.1.19 | Aeromonas_hydrophila_RB_AH__.RAST.CDS.1703 | -
HSTPTr: Histidinol-phosphate aminotransferase (EC 2.6.1.9) | 2-Oxoglutarate + L-Histidinol phosphate ⇌ L-glutamate + 3-(Imidazol-4-yl)-2-oxopropyl phosphate | cytosol | 2.6.1.9 | unknown gene and Aeromonas_hydrophila_RB_AH__.RAST.CDS.1702 | -
HISTP: histidinol-phosphatase | H2O + L-Histidinol phosphate → L-Histidinol + phosphate | cytosol | 3.1.3.15 | Aeromonas_hydrophila_RB_AH__.RAST.CDS.1703 | -
HISTDOX: L-histidinol:NAD+ oxidoreductase | L-Histidinol + NAD+ ⇌ H+ + L-Histidinal + NADH | cytosol | - | Aeromonas_hydrophila_RB_AH__.RAST.CDS.1701 | -
HISTLOX: L-histidinal:NAD+ oxidoreductase | H2O + L-Histidinal + NAD+ → 2 H+ + L-histidine + NADH | cytosol | - | Aeromonas_hydrophila_RB_AH__.RAST.CDS.1701 | -
HISD: Histidase | L-histidine → Ammonium + Urocanate | cytosol | 4.3.1.3 | Aeromonas_hydrophila_RB_AH__.RAST.CDS.3708 | -
URCN: Urocanase | H2O + Urocanate → 4-Imidazolone-5-propanoate | cytosol | 4.2.1.49 | Aeromonas_hydrophila_RB_AH__.RAST.CDS.3709 | -
IZPN: Imidazolonepropionase | 4-Imidazolone-5-propanoate + H2O → N-Formimidoyl-L-glutamate + H+ | cytosol | 3.5.2.7 | Aeromonas_hydrophila_RB_AH__.RAST.CDS.3711 | -
FGLU: formimidoylglutamase | N-Formimidoyl-L-glutamate + H2O + H+ → Formamide + L-glutamate | cytosol | 3.5.3.8 | Aeromonas_hydrophila_RB_AH__.RAST.CDS.3710 | -
IMACTD: Imidazole Acetaldeyde Dehydrogenase | H2O + imidazole-4-acetaldehyde + NAD+ → 2 H+ + imidazol-4-ylacetate + NADH | cytosol | 1.2.1.3 | Aeromonas_hydrophila_RB_AH__.RAST.CDS.4242 or Aeromonas_hydrophila_RB_AH__.RAST.CDS.2766 or Aeromonas_hydrophila_RB_AH__.RAST.CDS.2496 | -